Lipoprotein biosynthesis (signal peptide cleavage) in Bdellovibrio bacteriovorus

Class: Protein modification. Proteins placed by automatic annotation (unreviewed entries).

Other members. Genes: lspA (AZI86_03225, A0A150WNN6), lspA (AZI86_03680, A0A150WNU0)
